AGORA2 Klebsiella michiganensis 10 5242: Sulfur metabolism
Organism: Klebsiella michiganensis 10 5242
7 reactions and 10 genes.
Reactions are grouped by the subsystem they have in other AGORA2 strains.

reaction | equation | compartment | EC | gene rule | PMID
SADT2: Sulfate adenyltransferase | ATP + GTP + H2O + sulfate → 5-adenylyl sulfate(2-) + GDP + phosphate + Diphosphate | cytoplasm | 2.7.7.4 | Klebsiella_michiganensis_10_5242__.RAST.CDS.3301 and Klebsiella_michiganensis_10_5242__.RAST.CDS.3300 | -
SULR: sulfite reductase (NADPH2) | 3 H2O + Hydrogen sulfide + 3 NADP+ ⇌ 5 H+ + 3 NADPH + Sulfite | cytoplasm | 1.8.2.2 | Klebsiella_michiganensis_10_5242__.RAST.CDS.3305 and Klebsiella_michiganensis_10_5242__.RAST.CDS.3306 | -
THSFST: Thiosulfate Sulfurtransferase | hydrogen cyanide + thiosulfate(2-) ⇌ H+ + Sulfite + thiocyanate | cytoplasm | 2.8.1.1 | Klebsiella_michiganensis_10_5242__.RAST.CDS.4017 | -
TAUDO: Taurine dioxygenase | 2-Oxoglutarate + O2 + Taurine → Aminoacetaldehyde + CO2 + H+ + Sulfite + Succinate | cytoplasm | 1.14.11.17 | Klebsiella_michiganensis_10_5242__.RAST.CDS.130 | -
TFMO2: FMN-dependent monooxygenase taurine | Reduced FMN + O2 + Taurine → Aminoacetaldehyde + FMN + H2O + H+ + Sulfite | cytoplasm | - | Klebsiella_michiganensis_10_5242__.RAST.CDS.3332 or Klebsiella_michiganensis_10_5242__.RAST.CDS.2117 | -
PAAMOR: AMP,sulfite:thioredoxin-disulfide oxidoreductase(adenosine-5-phosphosulfate-forming) | H2O + Phosphoadenosine phosphosulfate + Reduced thioredoxin → AMP + 2 H+ + phosphate + Sulfite + Oxidized thioredoxin | cytoplasm | 1.8.4.10 | Klebsiella_michiganensis_10_5242__.RAST.CDS.3304 and unknown gene | -
TRDRr: Thioredoxin reductase (EC 1.8.1.9) | H+ + NADPH + Oxidized thioredoxin ⇌ NADP+ + Reduced thioredoxin | cytoplasm | 1.8.1.9 | Klebsiella_michiganensis_10_5242__.RAST.CDS.860 | -